MapMan bin: Chromatin organisation > organelle machinery
Species: Triticum turgidum
Database: MapMan bin assignment (PLAZA 5.0)
Identifier: 12.6
Parent bin: Chromatin organisation
Child terms with annotated genes: Chromatin organisation > organelle machinery > SWI-B chromatin-remodeling complexes (8); Chromatin organisation > organelle machinery > plastid nucleoid-associated activities (4)

Chromatin organisation > organelle machinery > SWI-B chromatin-remodeling complexes (8):
TRITD5Av1G064270, TRITD5Av1G206890, TRITD5Av1G207720, TRITD5Bv1G053350, TRITD5Bv1G203100, TRITD5Bv1G204060, TRITD6Av1G021660, TRITD6Bv1G036930

Chromatin organisation > organelle machinery > plastid nucleoid-associated activities (4):
TRITD5Av1G056240, TRITD5Av1G197510, TRITD5Bv1G050810, TRITD5Bv1G190680
